Organism: Xenopus tropicalis

Inferred computationally, by protein orthology, from the curated human pathway; names of forms and residue numbers follow that pathway's proteins.

Steps in order:

(1) SGCB binds SGCD
Inputs: SGCB + SGCD
Outputs: SGCB:SGCD
Takes place in: endoplasmic reticulum membrane
Where:
  SGCB:SGCD = complex of SGCB, SGCD
PMID: 26709803, 14981741, 10651799, 9864373, 8968750
Leads to: step 2

(2) SGCG,SGCZ and SGCA, SGCE bind SGCB:SGCD
Inputs: SGCG, SGCZ + SGCB:SGCD + SGCA, SGCE
Outputs: SGCB:SGCD:SGCD,SGCZ:SGCA,SGCE
Takes place in: endoplasmic reticulum membrane
Where:
  SGCG, SGCZ = any of SGCG, SGCZ
  SGCA, SGCE = any of SGCA, SGCE
  SGCB:SGCD:SGCD,SGCZ:SGCA,SGCE = complex of SGCG, SGCZ, SGCB:SGCD, SGCA, SGCE
PMID: 28464259, 26709803, 9405466, 14981741, 12189167
Leads to: step 3

(3) Sarcoglycan complex (SGC) translocates to the Golgi membrane
Inputs: SGCB:SGCD:SGCD,SGCZ:SGCA,SGCE [endoplasmic reticulum membrane]
Outputs: SGCB:SGCD:SGCD,SGCZ:SGCA,SGCE [Golgi membrane]
PMID: 26709803

(4) SGC:DAG1:SSPN complex translocates to plasma membrane
Inputs: SGC:DAG1:SSPN complex [Golgi membrane]
Outputs: SGC:DAG1:SSPN complex [plasma membrane]
Where:
  SGC:DAG1:SSPN complex = complex of Ghost homologue of SSPN, SGCB:SGCD:SGCD,SGCZ:SGCA,SGCE, Core M1,2,3-DAG1, DAG1(654-895)
  Core M1,2,3-DAG1: with O-mannosyl-L-threonine at 423, O-mannosyl-L-threonine at 481, O-mannosyl-L-threonine at 367
PMID: 28464259, 26709803, 14981741, 16524571, 10441321, 9224527, 10862711
Leads to: step 5

(5) Recruitment of dystrophin, dystrobrevin and syntrophin proteins to the DGC
Inputs: SGC:DAG1:SSPN complex [plasma membrane] + DTN:SNT complex [plasma membrane] + DMD, UTRN, (DRP2) [cytosol]
Outputs: DGC [plasma membrane]
Where:
  DTN:SNT complex = complex of SNTA1,B1,B2,G2, DTNB
  SNTA1,B1,B2,G2 = any of SNTA1, SNTB1, SNTB2
  DMD, UTRN, (DRP2) = any of UTRN, DRP2
  DGC = complex of SGC:DAG1:SSPN complex, DTN:SNT complex, DMD, UTRN, (DRP2)
PMID: 1319059, 8798547, 8845841, 7844150, 11571312, 8125086, 10662592, 28464259, 10932245, 7925941, 7592992, 11430802, 9214383, 10767327, 8627307, 8576247, 11495720, 10545507, 9412493, 10893187, 7527495, 11352924, 9356463, 7547961, 1556129

(6) Autoproteolysis of DAG1 to alpha and beta chains
Inputs: DAG1 [endoplasmic reticulum membrane]
Outputs: DAG1(654-895) [endoplasmic reticulum membrane] + DAG1(30-653) [endoplasmic reticulum lumen]
Enzyme or catalyst: DAG1 [endoplasmic reticulum membrane], serine-type endopeptidase activity (EC 3.4.21.-)
PMID: 15175026, 28464259, 24786756, 29068540, 10683445, 17905726, 8268918
Leads to: step 7
Leads on, in another pathway, to: POMT1:POMT2 transfers Man from Dol-P-Man to DAG1(30-653)

(7) DAG1(30-653) and DAG1(654-895) translocate to the Golgi
Inputs: DAG1(654-895) [endoplasmic reticulum membrane] + DAG1(30-653) [endoplasmic reticulum lumen]
Outputs: Core M1,2,3-DAG1 [Golgi lumen] + DAG1(654-895) [Golgi membrane]
PMID: 15175026, 28464259, 29068540, 19946898, 17905726, 18764929

Participating genes (13): dag1, drp2, dtnb, sgca, sgcb, sgcd, sgce, sgcg, sgcz, snta1, sntb1, sntb2, utrn

Pathway: Formation of the dystrophin-glycoprotein complex (DGC)
Reactome R-XTR-9913351

Part of: Non-integrin membrane-ECM interactions

PMID: 28464259, 36168044, 11003781, 29068540, 9146999, 22007139, 22626542